Fe-Mo cofactor biosynthesis in Streptomyces morookaense

Class: Cofactor biosynthesis. Proteins placed by automatic annotation (unreviewed entries).

Other members. Genes: HG542_06485 (A0A7Y7B298)
